MapMan bin: RNA processing > mRNA silencing > transacting siRNA pathway > ssRNA polymerase (RDR6)
Species: Setaria italica
Database: MapMan bin assignment (PLAZA 5.0)
Identifier: 16.9.1.1
Parent bin: RNA processing > mRNA silencing > transacting siRNA pathway

Genes assigned to this bin (3):
- Seita.5G184800
- Seita.6G025000
- Seita.6G025100
